Carbohydrate metabolism > starch metabolism > degradation > hydrolysis and phosphorolysis > amylase activities > beta amylase
Asparagus officinalis, MapMan bin assignment (PLAZA 5.0)

Identifier: 3.2.3.3.1.2
Parent bin: Carbohydrate metabolism > starch metabolism > degradation > hydrolysis and phosphorolysis > amylase activities

Genes assigned to this bin (5):
- evm.TU.AsparagusV1_04.3159.V1.1
- evm.TU.AsparagusV1_07.2113.V1.1
- evm.TU.AsparagusV1_07.1499.V1.1
- evm.TU.AsparagusV1_03.948.V1.1
- evm.TU.AsparagusV1_07.3905.V1.1
